# Carbon fixation in photosynthetic organisms - Bacteroides cellulosilyticus
KEGG pathway bcel00710
Organism: Bacteroides cellulosilyticus (Prokaryotes > Bacteria > Bacteroidota > Bacteroides)
The steps and any description are KEGG's general ones. This genome's genes are matched to them by orthology.
Class: Metabolism > Energy metabolism

## CAM (Crassulacean acid metabolism), light (module M00169, complete in this genome)
1. (S)-Malate <=> Pyruvate + CO2. (S)-Malate + NADP+ <=> Pyruvate + CO2 + NADPH + H+ (R00216, EC 1.1.1.40). Catalysed by malate dehydrogenase (oxaloacetate-decarboxylating)(NADP+): maeB (BcellWH2_01379).
2. Pyruvate => Phosphoenolpyruvate. ATP + Pyruvate + Orthophosphate <=> AMP + Phosphoenolpyruvate + Diphosphate (R00206, EC 2.7.9.1). Catalysed by pyruvate, orthophosphate dikinase: ppdK (BcellWH2_00474).

## Reductive pentose phosphate cycle (Calvin cycle) (module M00165, partly present)
1. CO2 + D-Ribulose 1,5-bisphosphate => 3-Phospho-D-glycerate. Reaction R00024. No gene is listed for this step.
2. 3-Phospho-D-glycerate => 3-Phospho-D-glyceroyl phosphate. ATP + 3-Phospho-D-glycerate <=> ADP + 3-Phospho-D-glyceroyl phosphate (R01512, EC 2.7.2.3). Catalysed by phosphoglycerate kinase: pgk (BcellWH2_01275).
3. 3-Phospho-D-glyceroyl phosphate => D-Glyceraldehyde 3-phosphate. D-Glyceraldehyde 3-phosphate + Orthophosphate + NAD+ <=> 3-Phospho-D-glyceroyl phosphate + NADH + H+ (R01061, EC 1.2.1.12). Catalysed by glyceraldehyde 3-phosphate dehydrogenase (phosphorylating): gapA (BcellWH2_04207).
4. D-Glyceraldehyde 3-phosphate <=> Glycerone phosphate (R01015, EC 5.3.1.1). Catalysed by triosephosphate isomerase (TIM): tpiA (BcellWH2_01760).
5. D-Glyceraldehyde 3-phosphate + Glycerone phosphate => D-Fructose 1,6-bisphosphate. D-Fructose 1,6-bisphosphate <=> Glycerone phosphate + D-Glyceraldehyde 3-phosphate (R01068, EC 4.1.2.13). Catalysed by fructose-bisphosphate aldolase, class II: fda (BcellWH2_04390); fructose-bisphosphate aldolase, class I: fbaB (BcellWH2_04749).
6. D-Fructose 1,6-bisphosphate => D-Fructose 6-phosphate. D-Fructose 1,6-bisphosphate + H2O <=> D-Fructose 6-phosphate + Orthophosphate (R00762, EC 3.1.3.11). Catalysed by fructose-1,6-bisphosphatase III: fbp (BcellWH2_00680).
7. D-Fructose 6-phosphate + D-Glyceraldehyde 3-phosphate <=> D-Erythrose 4-phosphate + D-Xylulose 5-phosphate (R01067, EC 2.2.1.1). Catalysed by transketolase: tkt (BcellWH2_00937).
8. D-Erythrose 4-phosphate + Glycerone phosphate => Sedoheptulose 1,7-bisphosphate. Sedoheptulose 1,7-bisphosphate <=> Glycerone phosphate + D-Erythrose 4-phosphate (R01829, EC 4.1.2.13). Catalysed by fructose-bisphosphate aldolase, class II: fda; fructose-bisphosphate aldolase, class I: fbaB.
9. From the product of step 7: D-Erythrose 4-phosphate + D-Fructose 6-phosphate => Sedoheptulose 7-phosphate + D-Glyceraldehyde 3-phosphate. Sedoheptulose 7-phosphate + D-Glyceraldehyde 3-phosphate <=> D-Erythrose 4-phosphate + D-Fructose 6-phosphate (R08575, EC 2.2.1.2). Catalysed by transaldolase: tal (BcellWH2_01245).
10. From the product of step 8: Sedoheptulose 1,7-bisphosphate => Sedoheptulose 7-phosphate. Reaction R01845. No gene is listed for this step.
11. Sedoheptulose 7-phosphate + D-Glyceraldehyde 3-phosphate <=> D-Ribose 5-phosphate + D-Xylulose 5-phosphate (R01641, EC 2.2.1.1). Catalysed by transketolase: tkt.
12. D-Ribose 5-phosphate <=> D-Ribulose 5-phosphate (R01056, EC 5.3.1.6). Catalysed by ribose 5-phosphate isomerase A: rpiA (BcellWH2_00094); ribose 5-phosphate isomerase B: rpiB (BcellWH2_00938).
13. From the product of step 11: D-Xylulose 5-phosphate => D-Ribulose 5-phosphate. D-Ribulose 5-phosphate <=> D-Xylulose 5-phosphate (R01529, EC 5.1.3.1). Catalysed by ribulose-phosphate 3-epimerase: rpe (BcellWH2_01729).
14. D-Ribulose 5-phosphate => D-Ribulose 1,5-bisphosphate. Reaction R01523. No gene is listed for this step.

## Further reactions
* Oxaloacetate => (S)-Malate. (S)-Malate + NAD+ <=> Oxaloacetate + NADH + H+ (R00342, EC 1.1.1.37). Catalysed by malate dehydrogenase: mdh_1 (BcellWH2_01805), mdh_2 (BcellWH2_02060).
* Oxaloacetate => Phosphoenolpyruvate. ATP + Oxaloacetate <=> ADP + Phosphoenolpyruvate + CO2 (R00341, EC 4.1.1.49). Catalysed by phosphoenolpyruvate carboxykinase (ATP): pckA (BcellWH2_03195).

## Modules complete in this genome
* CAM (Crassulacean acid metabolism), light (M00169)
